Cationic antimicrobial peptide (CAMP) resistance - Microchaete diplosiphon
KEGG pathway mdp01503
Organism: Microchaete diplosiphon (Prokaryotes > Bacteria > Cyanobacteriota > Microchaete)
The steps and any description are KEGG's general ones. This genome's genes are matched to them by orthology.
Only part of this genome's gene assignments is listed here.
Class: Human Diseases > Drug resistance: antimicrobial

[Interactions and regulation (reference wiring, genes placed by orthology)]
  Key: -> activation, -| inhibition, => induced expression, =| repressed expression, --- binding, -+- dissociation, ..> indirect effect, -/- lost interaction, ... state change.
  NIES3275_26190 [lpxA] -> KDO2-lipid A

[Genes]
  NIES3275_26190: UDP-N-acetylglucosamine acyltransferase [K00677; EC 2.3.1.129]
  NIES3275_01300: cell wall hydrolase/autolysin [K01448; EC 3.5.1.28]
  NIES3275_38550: N-acetylmuramoyl-L-alanine amidase [K01448; EC 3.5.1.28]
  NIES3275_38560: N-acetylmuramoyl-L-alanine amidase [K01448; EC 3.5.1.28]
  NIES3275_60520: cell wall hydrolase/autolysin [K01448; EC 3.5.1.28]
  NIES3275_37560: RND family efflux transporter MFP subunit [K03585]
  NIES3275_69930: hypothetical protein [K14205; EC 2.3.2.3]
